One subsystem of EMBL GEMs Carnobacterium inhibens subsp gilichinskyi WN1359, a genome-scale metabolic model of Carnobacterium inhibens subsp gilichinskyi WN1359: 34 reactions and 20 genes.
The model file names no subsystems; reactions are grouped by the subsystem or pathway that their identifiers have in BiGG, VMH, KEGG or MetaCyc, so a group may be only a fragment of its pathway.

- Acetaldehyde [extracellular space] ⇌ Acetaldehyde [cytosol]. Acetaldehyde reversible transport, spontaneous (no gene).
- D Arabinose [extracellular space] ⇌ D Arabinose [cytosol]. D arabinose reversible transport, no gene assigned.
- L-Arginine [extracellular space] + H+ [extracellular space] → L-Arginine [cytosol] + H+ [cytosol]. L arganine reversible transport via proton symport, encoded by WP_023178566.1.
- Benzoate [extracellular space] ⇌ Benzoate [cytosol]. Benzoate transport (diffusion), spontaneous (no gene).
- 1,5-Diaminopentane [cytosol] + H+ [extracellular space] + L-Lysine [extracellular space] → H+ [cytosol] + L-Lysine [cytosol] + 1,5-Diaminopentane [extracellular space]. Lysine/Cadaverine antiporter, no gene assigned.
- Choline [extracellular space] + H+ [extracellular space] ⇌ Choline [cytosol] + H+ [cytosol]. Choline transport via proton symport, no gene assigned.
- CO2 [extracellular space] ⇌ CO2 [cytosol]. CO2 transporter via diffusion, spontaneous (no gene).
- Deoxyadenosine [extracellular space] + H+ [extracellular space] → Deoxyadenosine [cytosol] + H+ [cytosol]. Deoxyadenosine transport in via proton symport, encoded by WP_023179302.1.
- Deoxycytidine [extracellular space] + H+ [extracellular space] → Deoxycytidine [cytosol] + H+ [cytosol]. Deoxycytidine transport in via proton symport, encoded by WP_023179302.1.
- H+ [extracellular space] + D-Lactate [extracellular space] ⇌ H+ [cytosol] + D-Lactate [cytosol]. D lactate transport via proton symport, encoded by WP_043945631.1.
- ATP [cytosol] + H2O [cytosol] + Deoxyribose [extracellular space] → ADP [cytosol] + H+ [cytosol] + Phosphate [cytosol] + Deoxyribose [cytosol]. Deoxyribose transport via ABC system, encoded by WP_023177194.1 and WP_023178299.1 and WP_023178301.1 and WP_023178303.1.
- Deoxyuridine [extracellular space] + H+ [extracellular space] → Deoxyuridine [cytosol] + H+ [cytosol]. Deoxyuridine transport in via proton symport, encoded by WP_023179302.1.
- Ethanolamine [extracellular space] ⇌ Ethanolamine [cytosol]. Ethanolamine transport via diffusion  extracellular, no gene assigned.
- D-Glucose [extracellular space] + H+ [extracellular space] → D-Glucose [cytosol] + H+ [cytosol]. D-glucose transport in via proton symport, encoded by WP_023179291.1.
- D-Glyceraldehyde [extracellular space] ⇌ D-Glyceraldehyde [cytosol]. Glyceraldehyde facilitated diffusion, encoded by WP_023178328.1.
- Glycerol [cytosol] ⇌ Glycerol [extracellular space]. Glycerol transport via channel, encoded by WP_023178328.1.
- Guanine [extracellular space] + H+ [extracellular space] → Guanine [cytosol] + H+ [cytosol]. Guanine reversible transport via proton symport, encoded by WP_023178788.1.
- H2O [extracellular space] ⇌ H2O [cytosol]. H2O transport via diffusion, spontaneous (no gene).
- Hydrogen sulfide [extracellular space] ⇌ Hydrogen sulfide [cytosol]. H2St, spontaneous (no gene).
- H+ [extracellular space] + Hypoxanthine [extracellular space] → H+ [cytosol] + Hypoxanthine [cytosol]. Hypoxanthine reversible transport via proton symport, encoded by WP_023178788.1.
- H+ [extracellular space] + Potassium [extracellular space] → H+ [cytosol] + Potassium [cytosol]. Potassium reversible transport  via proton symport, encoded by WP_023177511.1 or (WP_023176953.1 and WP_023176954.1) or (WP_023177511.1 and WP_034538563.1).
- H+ [extracellular space] + Lactose [extracellular space] ⇌ H+ [cytosol] + Lactose [cytosol]. Lactose transport via proton symport, no gene assigned.
- H+ [extracellular space] + D-Mannose [extracellular space] → H+ [cytosol] + D-Mannose [cytosol]. D mannose transport in via proton symport, encoded by WP_023179291.1.
- Nicotinate [extracellular space] → Nicotinate [cytosol]. Nicotinic acid transport, no gene assigned.
- Sodium [cytosol] + H+ [extracellular space] → H+ [cytosol] + Sodium [extracellular space]. Sodium proton antiporter  HNA is 11, encoded by WP_023176765.1.
- Ammonium [extracellular space] ⇌ Ammonium [cytosol]. Ammonia reversible transport, encoded by WP_023178710.1 (can also be spontaneous).
- O2 [extracellular space] ⇌ O2 [cytosol]. O2 transport  diffusion, spontaneous (no gene).
- H+ [extracellular space] + (R)-Pantothenate [extracellular space] ⇌ H+ [cytosol] + (R)-Pantothenate [cytosol]. Pantothenate reversible transport via proton symport, no gene assigned.
- Sodium [extracellular space] + L-Proline [extracellular space] → Sodium [cytosol] + L-Proline [cytosol]. Na+/Proline-L symporter, encoded by WP_023179520.1.
- Ornithine [cytosol] + Putrescine [extracellular space] ⇌ Putrescine [cytosol] + Ornithine [extracellular space]. Putrescine/ornithine antiporter, encoded by WP_023177105.1.
- Spermidine [cytosol] + H+ [extracellular space] → H+ [cytosol] + Spermidine [extracellular space]. Spermidine transport out via proton antiport, encoded by WP_023176972.1.
- H+ [extracellular space] + Succinate [extracellular space] ⇌ H+ [cytosol] + Succinate [cytosol]. Succinate transport via proton symport, encoded by WP_023179119.1.
- Urea [extracellular space] ⇌ Urea [cytosol]. Urea transport via facilitate diffusion, encoded by WP_023178328.1.
- H+ [extracellular space] + Uridine [extracellular space] → H+ [cytosol] + Uridine [cytosol]. Uridine transport in via proton symport, encoded by WP_023179302.1.

Genes: WP_023178566.1, WP_023179302.1, WP_043945631.1, WP_023177194.1, WP_023178299.1, WP_023178301.1, WP_023178303.1, WP_023179291.1, WP_023178328.1, WP_023178788.1, WP_023177511.1, WP_023176953.1, WP_023176954.1, WP_034538563.1, WP_023176765.1, WP_023178710.1, WP_023179520.1, WP_023177105.1, WP_023176972.1, WP_023179119.1

Subsystem: Transport, extracellular